Organism: Anaeromyxobacter diazotrophicus. Proteins placed by automatic annotation (unreviewed entries).

Sub-pathway: L-tryptophan from chorismate
Step 1 of 5: anthranilate synthase (EC 4.1.3.27). Genes: trpE (AMYX_41190, A0A7I9VT23)
  chorismate + L-glutamine = anthranilate + pyruvate + L-glutamate + H(+) [RHEA:21732]
Step 2 of 5: anthranilate phosphoribosyltransferase (EC 2.4.2.18). Genes: trpD (AMYX_41170, A0A7I9VSE3)
  N-(5-phospho-beta-D-ribosyl)anthranilate + diphosphate = 5-phospho-alpha-D-ribose 1-diphosphate + anthranilate [RHEA:11768]
Step 3 of 5: phosphoribosylanthranilate isomerase (EC 5.3.1.24). Genes: trpF (AMYX_41150, A0A7I9VSE4)
  N-(5-phospho-beta-D-ribosyl)anthranilate = 1-(2-carboxyphenylamino)-1-deoxy-D-ribulose 5-phosphate [RHEA:21540]
Step 4 of 5: indole-3-glycerol-phosphate synthase (EC 4.1.1.48). Genes: trpC2 (AMYX_41160, A0A7I9VSI5)
  1-(2-carboxyphenylamino)-1-deoxy-D-ribulose 5-phosphate + H(+) = (1S,2R)-1-C-(indol-3-yl)glycerol 3-phosphate + CO2 + H2O [RHEA:23476]
Step 5 of 5: tryptophan synthase (EC 4.2.1.20). Genes: trpB_1 (AMYX_15410, A0A7I9VL00), trpA (AMYX_41130, A0A7I9VSE2), trpB_2 (AMYX_41140, A0A7I9VSE6)
  (1S,2R)-1-C-(indol-3-yl)glycerol 3-phosphate + L-serine = D-glyceraldehyde 3-phosphate + L-tryptophan + H2O [RHEA:10532]

Pathway: L-tryptophan biosynthesis (amino-acid biosynthesis) in Anaeromyxobacter diazotrophicus.
